A KEGG organism pathway
Organism: Bacillus velezensis YAU B9601-Y2 (Prokaryotes > Bacteria > Bacilli > Bacillus)
Projected from a reference pathway through KEGG orthologs, so not all of it need apply to this organism.

Reactions
* Genistein + ATP + H2O <=> Genistein 7-O-phosphate + AMP + Orthophosphate (R13681, EC 2.7.9.7). Catalysed by phenolic phosphate synthase: yvkC (MUS_3851).
* Genistein + ATP + H2O <=> Genistein 4'-O-phosphate + AMP + Orthophosphate (R13682, EC 2.7.9.7). Catalysed by phenolic phosphate synthase: yvkC.

Name of this pathway: Degradation of flavonoids - Bacillus velezensis YAU B9601-Y2
KEGG pathway bqy00946
Class: Metabolism > Biosynthesis of other secondary metabolites

Flavonoids are polyphenolic compounds with the C6-C3-C6 skeleton structure. Natural flavonoids, including their O-glycoside and C-glycoside forms, are synthesized as plant secondary metabolites and thus ubiquitously found in foods of plant origin. Because of the potential health benefits of dietary flavonoids, there has been much interest in characterizing the involvement of gut microbiome and identifying key metabolites and their interactions. For example, equol metabolized from soy products is known to have estrogenic activity.
